Organism: Sus scrofa

Ligands in cell-cell communication lists:
1. ADCYAP1 (Pituitary adenylate cyclase-activating polypeptide): listed by ConnectomeDB2025; inferred from the human pair; PMID 10100920, 10583729, 11931347, 12429744, 16930633, 8146174, 8253796, 8703026
2. VIP (VIP peptides (Fragment)): listed by ConnectomeDB2025; inferred from the human pair; PMID 10583729, 8146174

Receptor: ADCYAP1R1